Gluconeogenesis in Bifidobacterium [indicum] DSM 20214 = LMG 11587

Class: Carbohydrate biosynthesis. Proteins placed by automatic annotation (unreviewed entries).

Member: glucose-6-phosphate isomerase (EC 5.3.1.9). Genes: pgi (BINDI_0236, A0A087VT60)
  alpha-D-glucose 6-phosphate = beta-D-fructose 6-phosphate [RHEA:11816]
Member: triose-phosphate isomerase (EC 5.3.1.1). Genes: tpiA (BINDI_0637, A0A087VUE3)
  D-glyceraldehyde 3-phosphate = dihydroxyacetone phosphate [RHEA:18585]
